Chlorophyll biosynthesis (light-independent) in Fischerella major NIES-592

Class: Porphyrin-containing compound metabolism. Proteins placed by automatic annotation (unreviewed entries).

Member: ferredoxin:protochlorophyllide reductase (ATP-dependent) (EC 1.3.7.7). Genes: chlB (NIES592_19950, A0A1U7GV36), chlL (NIES592_17965, A0A1U7GW34), chlN (NIES592_17955, A0A1U7GW37)
  chlorophyllide a + oxidized 2[4Fe-4S]-[ferredoxin] + 2 ADP + 2 phosphate = protochlorophyllide a + reduced 2[4Fe-4S]-[ferredoxin] + 2 ATP + 2 H2O [RHEA:28202]
Member: magnesium-protoporphyrin IX monomethyl ester (oxidative) cyclase (EC 1.14.13.81). Genes: acsF (NIES592_16390, A0A1U7GWZ1), acsF (NIES592_05750, A0A1U7H393)
  Mg-protoporphyrin IX 13-monomethyl ester + 3 NADPH + 3 O2 + 2 H(+) = 3,8-divinyl protochlorophyllide a + 3 NADP(+) + 5 H2O [RHEA:33235]
